# Cobalamin transport and metabolism - Bordetella genomosp. 8
KEGG pathway bgv04980
Organism: Bordetella genomosp. 8 (Prokaryotes > Bacteria > Betaproteobacteria > Bordetella)
The steps and any description are KEGG's general ones. This genome's genes are matched to them by orthology.
Class: Organismal Systems > Digestive system

## Interactions and regulation (reference wiring, genes placed by orthology)
  CAL12_26755 [MMAB] activates Cob(II)alamin by binding.

## Genes
  CAL12_26755: ATP:cob(I)alamin adenosyltransferase [K00798; EC 2.5.1.17]
  CAL12_25535: methionine synthase [K00548; EC 2.1.1.13]
